EMBL GEMs Halanaerobium hydrogeniformans, a genome-scale metabolic model of Halanaerobium hydrogeniformans: subsystems with one or two reactions
The model file names no subsystems; reactions are grouped by the subsystem or pathway that their identifiers have in BiGG, VMH, KEGG or MetaCyc, so a group may be only a fragment of its pathway.

1. R Propane 1 2 diol dehydratase
   (R)-Propane-1,2-diol → H2O + Propanal  (cytosol)
2. Methylmalonate-semialdehyde dehydrogenase (propanol), EC 1.2.1.87
   CoA + NAD+ + Propanal ⇌ H+ + NADH + Propanoyl-CoA  (cytosol)
   Genes: WP_013405530.1
Subsystem: 1 2 Propanediol Catabolism

1. 3 Hydroxyacyl ACPCoA Transacylase
   (R)-3-Hydroxytetradecanoyl-[acyl-carrier protein] + CoA ⇌ Acyl carrier protein + (R)-3-hydroxytetradecanoyl-coa  (cytosol)
2. 3R  3 Hydroxyacyl CoANADP oxidoreductase, EC 1.1.1.36
   3-Oxotetradecanoyl-CoA + H+ + NADPH ⇌ NADP+ + (R)-3-hydroxytetradecanoyl-coa  (cytosol)
Subsystem: PHAs Metabolism

1. Acetolactate decarboxylase, EC 4.1.1.5
   (S)-2-Acetolactate + H+ → CO2 + R Acetoin  (cytosol)
Subsystem: Carbohydrate Metabolism

1. Acetoin dehydrogenase
   CoA + NAD+ + R Acetoin → Acetaldehyde + Acetyl-CoA + H+ + NADH  (cytosol)
   Genes: WP_013404759.1 and WP_013405326.1 and WP_013406767.1 and WP_013406768.1
Subsystem: Alternate Carbon, Butanediol Metabolism

1. Acylphosphatase (2), EC 3.6.1.7
   Acetyl phosphate + H2O → Acetate + H+ + Phosphate  (cytosol)
   Genes: WP_013405811.1
Subsystem: Pyruvate Met

1. Adenylate kinase (d form)
   DAMP + DATP ⇌ 2 DADP  (cytosol)
   Genes: WP_013406390.1
Subsystem: Nucleotides

1. 4 amino 5 hydroxymethyl 2 methylpyrimidine synthetase
   5-amino-1-(5-phospho-D-ribosyl)imidazole + 2 H+ → 4-Amino-5-hydroxymethyl-2-methylpyrimidine + Glycolaldehyde + Phosphate  (cytosol)
2. Thiaminase, EC 3.5.99.2
   H2O + Thiamin → 4-Amino-5-hydroxymethyl-2-methylpyrimidine + 4-Methyl-5-(2-hydroxyethyl)-thiazole + H+  (cytosol)
   Genes: WP_013405261.1
Subsystem: Thiamine metabolism

1. Phosphoribosylaminoimidazole carboxylase, EC 4.1.1.21
   5-amino-1-(5-phospho-D-ribosyl)imidazole + CO2 ⇌ 5-amino-1-(5-phospho-D-ribosyl)imidazole-4-carboxylate + H+  (cytosol)
   Genes: WP_013406725.1 and WP_013406726.1
Subsystem: IMP Biosynthesis

1. Anthranilate synthase 2, EC 4.1.3.27
   Chorismate + Ammonium → Anthranilate + H+ + H2O + Pyruvate  (cytosol)
   Genes: WP_013406641.1 and WP_013406642.1
Subsystem: Phenylalanine, tyrosine and tryptophan biosynthesis

1. Betaine-aldehyde dehydrogenase, EC 1.2.1.8
   Betaine aldehyde + H2O + NAD+ → Glycine betaine + 2 H+ + NADH  (cytosol)
2. Glycine-cleavage complex, EC 1.4.4.2
   Glycine + H+ + Lipoylprotein → CO2 + S Aminomethyldihydrolipoylprotein  (cytosol)
   Genes: WP_013405326.1 and WP_013406840.1 and WP_013406841.1 and WP_041595844.1
Subsystem: Glycine, serine and threonine metabolism

1. Benzoylsuccinyl-CoA thiolase
   CoA + 4 H+ + O-Succinylbenzoyl-CoA ⇌ Succinyl-CoA + Benzoyl-CoA  (cytosol)
2. Succinyl:benzoate CoA transferase
   4 H+ + Succinyl-CoA + Benzoate ⇌ Succinate + Benzoyl-CoA  (cytosol)
Subsystem: Aromatic Compound degradation

1. R R  butanediol dehydrogenase, EC 1.1.1.4
   NAD+ + R R 2 3 Butanediol ⇌ H+ + NADH + R Acetoin  (cytosol)
   Genes: WP_013405461.1
2. HCO3 equilibration reaction, EC 4.2.1.1
   CO2 + H2O ⇌ H+ + Bicarbonate  (cytosol)
   Genes: none (spontaneous)
Subsystem: Butanoate metabolism

1. Choline dehydrogenase, EC 1.1.1.1
   Choline + NAD+ → Betaine aldehyde + H+ + NADH  (cytosol)
   Genes: WP_013404770.1 or WP_083789295.1
2. D amino acid oxidase, EC 1.4.3.3
   D-Alanine + H2O + O2 → Hydrogen peroxide + Ammonium + Pyruvate  (cytosol)
   Genes: WP_013404804.1
Subsystem: Other Amino Acid Metabolism

1. Choline dehydrogenase  FAD dependent, EC 1.1.99.1
   Choline + FAD → Betaine aldehyde + FADH2  (cytosol)
   Genes: WP_083789295.1
Subsystem: Other function

1. Dihydroneopterin aldolase
   Dihydroneopterin → Glycolaldehyde + 2 Amino 4 hydroxy 6 hydroxymethyl 7 8 dihydropteridine  (cytosol)
   Genes: WP_013405492.1
Subsystem: Folate biosynthesis

1. D Fructose 1 phosphate D glyceraldehyde 3 phosphate lyase, EC 4.1.2.13
   D-Fructose 1-phosphate ⇌ Dihydroxyacetone phosphate + D-Glyceraldehyde  (cytosol)
   Genes: WP_013404965.1
2. D sorbitol dehydrogenase  D fructose producing, EC 1.1.1.15
   NAD+ + D-Sorbitol → D-Fructose + H+ + NADH  (cytosol)
   Genes: WP_083789283.1
Subsystem: Fructose and mannose metabolism

1. Glycine cleavage complex, EC 2.1.2.10
   5,6,7,8-Tetrahydrofolate + S Aminomethyldihydrolipoylprotein → 5,10-Methylenetetrahydrofolate + Ammonium + Dihydrolipolprotein  (cytosol)
   Genes: WP_013406843.1 or (WP_013406843.1 and WP_041595844.1)
Subsystem: One carbon pool by folate

1. Glycerate kinase, EC 2.7.1.31
   ATP + (R)-Glycerate → 3-Phospho-D-glycerate + ADP + H+  (cytosol)
   Genes: WP_013405086.1
Subsystem: Glyoxylate Metabolism

1. Hydroxylamine reductase, EC 1.7.99.1
   2 H+ + NADH + Hydroxylamine → H2O + NAD+ + Ammonium  (cytosol)
   Genes: WP_013405339.1
Subsystem: Nitrite metabolism

1. 2-hydroxyhepta-2,4-diene-1,7-dioate isomerase
   2-Hydroxyhepta-2-4-dienedioate ⇌ 2-Oxohept-3-ene-1,7-dioate  (cytosol)
   Genes: WP_013404779.1
Subsystem: Tyrosine metabolism

1. Isocitrate dehydrogenase (NAD), EC 1.1.1.41
   Isocitrate + NAD+ ⇌ 2-Oxoglutarate + CO2 + NADH  (cytosol)
   Genes: WP_013406531.1
Subsystem: Citrate cycle (TCA cycle)

1. Alpha glucosidase, EC 3.2.1.20
   H2O + Maltose → 2 D-Glucose  (cytosol)
   Genes: WP_013406658.1
2. Maltose phosphorylase, EC 2.4.1.8
   Maltose + Phosphate → D-Glucose + Beta D Glucose 1 phosphate  (cytosol)
   Genes: WP_013406646.1
Subsystem: Starch and sucrose metabolism

1. NADH dehydrogenase  Menaquinone 7  no proton
   H+ + NADH + Menaquinone 7 → NAD+ + Menaquinol 7  (cytosol)
   Genes: WP_013405422.1
2. Nitrate reductase
   2 H+ [cytosol] + Nitrate [cytosol] + Menaquinol 7 [cytosol] → H2O [cytosol] + Nitrite [cytosol] + 2 H+ [extracellular space] + Menaquinone 7 [cytosol]
Subsystem: Membrane bioenergetics

1. Ammomnium proton dissociation
   H+ + Ammonia ⇌ Ammonium  (cytosol)
   Genes: none (spontaneous)
Subsystem: Other

1. Nucleoside-triphosphatase (ATP), EC 3.6.4.9
   ATP + H2O → ADP + H+ + Phosphate  (cytosol)
   Genes: WP_013406075.1 or WP_013406184.1 or WP_013406452.1
2. ATP maintenance requirement, EC 3.6.1.15, 3.6.1.3, 3.6.1.5
   ATP + H2O → ADP + H+ + Phosphate  (cytosol)
   Genes: none (spontaneous)
Subsystem: Biomass and maintenance functions

1. Nitrite Reductase (hydroxylamine forming)
   5 H+ + Nitrite + 2 Ferredoxin (reduced form 4:2) → H2O + 2 Ferredoxin (oxidized form 4:2) + Hydroxylamine  (cytosol)
Subsystem: Nitrate Reduction Pathway

1. Propionyl-CoA carboxylase, EC 6.4.1.3
   ATP + Bicarbonate + Propanoyl-CoA → ADP + H+ + (S)-Methylmalonyl-CoA + Phosphate  (cytosol)
   Genes: WP_013406555.1 or (WP_013406553.1 and WP_013406555.1)
Subsystem: Propanoate metabolism

1. Phosphoribosylaminoimidazole synthetase, EC 6.3.3.1
   ATP + 2-(Formamido)-N1-(5-phospho-D-ribosyl)acetamidine → ADP + 5-amino-1-(5-phospho-D-ribosyl)imidazole + H+ + Phosphate  (cytosol)
   Genes: WP_013406721.1
2. Uricase, EC 1.7.3.3
   2 H2O + O2 + Urate → Allantoin + CO2 + Hydrogen peroxide  (cytosol)
Subsystem: Nucleotides and nucleic acids

1. Pullulane hydrolysis by alpha-1,6 pullulanase and ?
   399 H2O + Pullulan (n=1200 repeat units, alpha-1,4 and alph-1,6 bounds) → 400 Maltotriose  (extracellular space)
   Genes: WP_013405313.1
Subsystem: Starch metabolism

1. Pyridoxine oxidase, EC 1.4.3.5
   O2 + Pyridoxine → Hydrogen peroxide + Pyridoxal  (cytosol)
   Genes: WP_013406366.1
Subsystem: Vitamin B6 metabolism

1. Raffinose transport via ABC system (import)
   ATP [cytosol] + H2O [cytosol] + Raffinose [extracellular space] → ADP [cytosol] + H+ [cytosol] + Phosphate [cytosol] + Raffinose [cytosol]
Subsystem: ATP-driven transport

1. Raffinose hydrolyzing enzyme, EC 3.2.1.26
   H2O + Raffinose → D-Fructose + Melibiose  (cytosol)
   Genes: WP_013406668.1
Subsystem: Raffinose Metabolism

1. D sorbitol transport in via proton symport
   H+ [extracellular space] + D-Sorbitol [extracellular space] → H+ [cytosol] + D-Sorbitol [cytosol]
Subsystem: Secondary transporters

1. Sucrose phosphate synthase, EC 2.4.1.14
   D-Fructose 6-phosphate + UDPglucose → H+ + Sucrose 6-phosphate + UDP  (cytosol)
   Genes: WP_013405311.1
Subsystem: Glycogen and sucrose metabolism

1. Serine-pyruvate aminotransferase, EC 2.6.1.51
   Pyruvate + L-Serine ⇌ L-Alanine + Hydroxypyruvate  (cytosol)
Subsystem: Alanine, aspartate and glutamate metabolism

1. Succinate transport via ABC system
   ATP [cytosol] + H2O [cytosol] + Succinate [extracellular space] → ADP [cytosol] + H+ [cytosol] + Phosphate [cytosol] + Succinate [cytosol]
   Genes: WP_013405429.1
Subsystem: SUCC transport

1. Sulfite reductase (ferredoxin dependent)
   8 H+ + Sulfite + 3 Ferredoxin (reduced form 4:2) → 3 H2O + Hydrogen sulfide + 3 Ferredoxin (oxidized form 4:2)  (cytosol)
Subsystem: Sulfur metabolism

1. Hydrogen peroxide reductase (thioredoxin), EC 1.11.1.16
   Hydrogen peroxide + Reduced thioredoxin → 2 H2O + Oxidized thioredoxin  (cytosol)
   Genes: WP_013404958.1 and WP_013406335.1
Subsystem: Cofactor and Prosthetic Group Metabolism

1. L-allo-Threonine Aldolase, EC 4.1.2.5
   L-Allo-threonine → Acetaldehyde + Glycine  (cytosol)
   Genes: WP_013406697.1
2. Threonine aldolase, EC 4.1.2.5
   L-Threonine → Acetaldehyde + Glycine  (cytosol)
   Genes: WP_013406697.1
Subsystem: Glycine, serine, alanine, and threonine metabolism

1. Tryptophan transaminase, EC 2.6.1.27
   2-Oxoglutarate + L-Tryptophan ⇌ L-Glutamate + Indolepyruvate  (cytosol)
   Genes: WP_013406129.1 or WP_013406775.1
Subsystem: Tryptophan metabolism

1. UDP-N-acetyl-D-glucosamine 2-epimerase (Hydrolysis), EC 5.1.3.7
   H2O + UDP-N-acetyl-D-glucosamine → N-Acetyl-D-mannosamine + H+ + UDP  (cytosol)
   Genes: WP_013405335.1
Subsystem: Aminosugar metabolism